Pathway: beta-Alanine metabolism - Candidatus Electrothrix aestuarii
KEGG pathway eaj00410
Organism: Candidatus Electrothrix aestuarii (Prokaryotes > Bacteria > Thermodesulfobacteriota > Electrothrix)
Genes are placed on KEGG's reference pathway by orthology. The organism may not use every step.
Only part of this genome's gene assignments is listed here.
Class: Metabolism > Metabolism of other amino acids

## Reactions
beta-Alanine => Pantothenate. ATP + (R)-Pantoate + beta-Alanine <=> AMP + Diphosphate + Pantothenate (R02473, EC 6.3.2.1). Catalysed by pantoate--beta-alanine ligase: panC (Q3M24_17160).
L-Aspartate => beta-Alanine. L-Aspartate <=> beta-Alanine + CO2 (R00489, EC 4.1.1.11). Catalysed by aspartate 1-decarboxylase: panD (Q3M24_17180).
